Organism: Falsiroseomonas bella. Proteins placed by automatic annotation (unreviewed entries).

Sub-pathway: phenylpyruvate from prephenate
Step 1 of 1: prephenate dehydratase (EC 4.2.1.51). Genes: DFH01_03615 (A0A317FJZ0)
  prephenate + H(+) = 3-phenylpyruvate + CO2 + H2O [RHEA:21648]

Pathway: L-phenylalanine biosynthesis (amino-acid biosynthesis) in Falsiroseomonas bella.
